# Amino sugar and nucleotide sugar metabolism - Rhinichthys klamathensis goyatoka (western speckled dace)
KEGG pathway rkg00520
Organism: Rhinichthys klamathensis goyatoka (western speckled dace) (Eukaryotes > Animals > Fishes > Cypriniformes)
The steps and any description are KEGG's general ones. This genome's genes are matched to them by orthology.
Class: Metabolism > Glycan biosynthesis and metabolism

UDP-GlcNAc biosynthesis, eukaryotes, Fru-6P => UDP-GlcNAc (module M00892, complete in this genome):
Step 1: D-Fructose 6-phosphate => D-Glucosamine 6-phosphate. L-Glutamine + D-Fructose 6-phosphate <=> L-Glutamate + D-Glucosamine 6-phosphate (R00768, EC 2.6.1.16). Catalysed by glutamine---fructose-6-phosphate transaminase (isomerizing): gfpt1 (130082078), gfpt2 (130095376).
Step 2: D-Glucosamine 6-phosphate => N-Acetyl-D-glucosamine 6-phosphate. Acetyl-CoA + D-Glucosamine 6-phosphate <=> CoA + N-Acetyl-D-glucosamine 6-phosphate (R02058, EC 2.3.1.4). Catalysed by glucosamine-phosphate N-acetyltransferase: gnpnat1 (130101453).
Step 3: N-Acetyl-D-glucosamine 6-phosphate <=> N-Acetyl-alpha-D-glucosamine 1-phosphate (R08193, EC 5.4.2.3). Catalysed by phosphoacetylglucosamine mutase: pgm3 (130069537).
Step 4: N-Acetyl-alpha-D-glucosamine 1-phosphate => UDP-N-acetyl-alpha-D-glucosamine. UTP + N-Acetyl-alpha-D-glucosamine 1-phosphate <=> Diphosphate + UDP-N-acetyl-alpha-D-glucosamine (R00416, EC 2.7.7.23). Catalysed by UDP-N-acetylglucosamine/UDP-N-acetylgalactosamine diphosphorylase: uap1 (130091693), uap1l1 (130101617).

UDP-Glc biosynthesis, Glc => UDP-Glc (module M00549, complete in this genome):
Step 1: alpha-D-Glucose => alpha-D-Glucose 6-phosphate. ATP + alpha-D-Glucose <=> ADP + alpha-D-Glucose 6-phosphate (R01786, EC 2.7.1.1, 2.7.1.2). Catalysed by hexokinase: hk2 (130088083), hkdc1 (130089706), hk1 (130089708); glucokinase: gck (130081876).
Step 2: alpha-D-Glucose 6-phosphate <=> D-Glucose 1-phosphate. D-Glucose 1-phosphate <=> alpha-D-Glucose 6-phosphate (R00959, EC 5.4.2.2). Catalysed by phosphoglucomutase: pgm1 (130091123), 130096858; phosphoglucomutase / phosphopentomutase: pgm2 (130089501).
Step 3: D-Glucose 1-phosphate <=> UDP-glucose. UTP + D-Glucose 1-phosphate <=> Diphosphate + UDP-glucose (R00289, EC 2.7.7.9). Catalysed by UTP--glucose-1-phosphate uridylyltransferase: ugp2a (130087324), ugp2b (130097461).

GDP-Man biosynthesis, Man => GDP-Man (module M01015, complete in this genome):
Step 1: D-Mannose => D-Mannose 6-phosphate. ATP + D-Mannose <=> ADP + D-Mannose 6-phosphate (R01326, EC 2.7.1.1). Catalysed by hexokinase: hk2, hkdc1, hk1.
Step 2: D-Mannose 6-phosphate <=> D-Mannose 1-phosphate (R01818, EC 5.4.2.8). Catalysed by phosphomannomutase: pmm2 (130096885).
Step 3: D-Mannose 1-phosphate <=> GDP-mannose. GTP + D-Mannose 1-phosphate <=> Diphosphate + GDP-mannose (R00885, EC 2.7.7.13). Catalysed by mannose-1-phosphate guanylyltransferase: gmppb (130075367), gmppaa (130076629), gmppab (130101334).

UDP-Gal biosynthesis, Gal => UDP-Gal (module M00554, complete in this genome):
Step 1: alpha-D-Galactose => alpha-D-Galactose 1-phosphate. ATP + alpha-D-Galactose <=> ADP + alpha-D-Galactose 1-phosphate (R01092, EC 2.7.1.6). Catalysed by galactokinase: galk1 (130105427).
Step 2: alpha-D-Galactose 1-phosphate <=> UDP-alpha-D-galactose. UDP-glucose + alpha-D-Galactose 1-phosphate <=> D-Glucose 1-phosphate + UDP-alpha-D-galactose (R00955, EC 2.7.7.12). Catalysed by UDPglucose--hexose-1-phosphate uridylyltransferase: galt (130078582).

GDP-L-Fuc biosynthesis, L-Fuc => GDP-L-Fuc (module M01001, complete in this genome):
Step 1: L-Fucose => L-Fucose 1-phosphate. ATP + L-Fucose <=> ADP + L-Fucose 1-phosphate (R03161, EC 2.7.1.52). Catalysed by fucokinase: 130073643.
Step 2: L-Fucose 1-phosphate <=> GDP-L-fucose. GTP + L-Fucose 1-phosphate <=> Diphosphate + GDP-L-fucose (R01951, EC 2.7.7.30). Catalysed by fucose-1-phosphate guanylyltransferase: fpgt (130086115).

UDP-Xyl/L-Ara biosynthesis, UDP-Glc => UDP-Xyl => UDP-L-Ala (module M00997, partly present):
Step 1: UDP-glucose => UDP-glucuronate. UDP-glucose + H2O + 2 NAD+ <=> UDP-glucuronate + 2 NADH + 2 H+ (R00286, EC 1.1.1.22). Catalysed by UDPglucose 6-dehydrogenase: ugdh (130099382).
Step 2: UDP-glucuronate => UDP-D-xylose. UDP-glucuronate <=> UDP-D-xylose + CO2 (R01384, EC 4.1.1.35). Catalysed by UDP-glucuronate decarboxylase: uxs1 (130085819).
Step 3: UDP-D-xylose <=> UDP-L-arabinose. Reaction R01473. No gene is listed for this step.

Further reactions:
* N-Acetyl-alpha-D-galactosamine 1-phosphate <=> UDP-N-acetyl-D-galactosamine. UTP + N-Acetyl-alpha-D-galactosamine 1-phosphate <=> Diphosphate + UDP-N-acetyl-D-galactosamine (R10183, EC 2.7.7.83). Catalysed by UDP-N-acetylglucosamine/UDP-N-acetylgalactosamine diphosphorylase: uap1, uap1l1.
* N-Acetyl-D-glucosamine => N-Acetyl-D-glucosamine 6-phosphate. ATP + N-Acetyl-D-glucosamine <=> ADP + N-Acetyl-D-glucosamine 6-phosphate (R01201, EC 2.7.1.59). Catalysed by N-acetylglucosamine kinase: nagk (130078746).
* D-Fructose 6-phosphate <=> D-Mannose 6-phosphate. D-Mannose 6-phosphate <=> D-Fructose 6-phosphate (R00772, EC 5.3.1.8). Catalysed by mannose-6-phosphate isomerase: mpi (130106445).
* UDP-glucose <=> UDP-alpha-D-galactose (R00291, EC 5.1.3.2). Catalysed by UDP-glucose 4-epimerase: gale (130097492).
* D-Glucuronate => D-Glucuronate 1-phosphate. ATP + D-Glucuronate <=> ADP + D-Glucuronate 1-phosphate (R01476, EC 2.7.1.43). Catalysed by glucuronokinase: gkup (130096711).
* D-Glucosamine 6-phosphate => D-Fructose 6-phosphate. D-Glucosamine 6-phosphate + H2O <=> D-Fructose 6-phosphate + Ammonia (R00765, EC 3.5.99.6). Catalysed by glucosamine-6-phosphate deaminase: gnpda2 (130078662), gnpda1 (130084716).
* UDP-N-acetyl-alpha-D-glucosamine => Chitin. UDP-N-acetyl-alpha-D-glucosamine + Chitin <=> UDP + Chitin (R02335, EC 2.4.1.16). Catalysed by chitin synthase: 130086979, 130086980, 130094871, chs1 (130103795).
* Chitin => N-Acetyl-D-glucosamine. Chitin + H2O <=> N-Acetyl-D-glucosamine + Chitin (R01206, EC 3.2.1.14). Catalysed by chitinase: 130072893, ovgp1 (130103593), 130103594, chia.2 (130103595), chia.1 (130103596).
* N-Acetyl-D-glucosamine <=> N-Acetyl-D-mannosamine (R01207, EC 5.1.3.8). Catalysed by N-acylglucosamine 2-epimerase: renbp (130081926).
* N-Acetyl-D-mannosamine => N-Acetyl-D-mannosamine 6-phosphate. ATP + N-Acetyl-D-mannosamine <=> ADP + N-Acetyl-D-mannosamine 6-phosphate (R02705, EC 2.7.1.60). Catalysed by bifunctional UDP-N-acetylglucosamine 2-epimerase / N-acetylmannosamine kinase: gne (130097652).
* N-Acetyl-D-glucosamine 6-phosphate => D-Glucosamine 6-phosphate. N-Acetyl-D-glucosamine 6-phosphate + H2O <=> D-Glucosamine 6-phosphate + Acetate (R02059, EC 3.5.1.25). Catalysed by N-acetylglucosamine-6-phosphate deacetylase: amdhd2 (130069334).
* D-Glucosamine => D-Glucosamine 6-phosphate. ATP + D-Glucosamine <=> ADP + D-Glucosamine 6-phosphate (R01961, EC 2.7.1.1). Catalysed by hexokinase: hk2, hkdc1, hk1.
* Chitin => Chitobiose. Chitin + H2O <=> Chitobiose + Chitin (R02334, EC 3.2.1.14). Catalysed by chitinase: 130072893, ovgp1, 130103594, chia.2, chia.1.
* Chitobiose => N-Acetyl-D-glucosamine. Chitobiose + H2O <=> 2 N-Acetyl-D-glucosamine (R00022, EC 3.2.1.52). Catalysed by hexosaminidase: hexb (130076340), hexa (130099359).
* alpha-D-Glucose 6-phosphate <=> beta-D-Fructose 6-phosphate (R02740, EC 5.3.1.9). Catalysed by glucose-6-phosphate isomerase: gpib (130078086), gpia (130080373).
* alpha-D-Glucose 6-phosphate <=> D-Fructose 6-phosphate (R13199, EC 5.3.1.9). Catalysed by glucose-6-phosphate isomerase: gpib, gpia.
* D-Fructose => D-Fructose 6-phosphate. ATP + D-Fructose <=> ADP + D-Fructose 6-phosphate (R00760, EC 2.7.1.1). Catalysed by hexokinase: hk2, hkdc1, hk1.
* N-Acetyl-D-galactosamine => N-Acetyl-alpha-D-galactosamine 1-phosphate. N-Acetyl-D-galactosamine + ATP <=> N-Acetyl-alpha-D-galactosamine 1-phosphate + ADP (R08967, EC 2.7.1.157). Catalysed by N-acetylgalactosamine kinase: galk2 (130099284).

Compounds on the reference map, across all species:
UDP-glucose; D-Glucose; UDP-N-acetyl-alpha-D-glucosamine; UDP-alpha-D-galactose; D-Fructose 6-phosphate; D-Fructose; GDP-mannose; D-Glucose 1-phosphate; N-Acetyl-D-glucosamine; D-Mannose; UDP-glucuronate; D-Xylose; UDP-D-xylose; D-Glucuronate; UDP-N-acetyl-D-galactosamine; D-Arabinose; L-Arabinose; alpha-D-Glucose; D-Mannose 6-phosphate; GDP-L-fucose; D-Glucosamine; D-Galacturonate; D-Glucosamine 6-phosphate; N-Acetyl-D-glucosamine 6-phosphate; GDP-glucose; alpha-D-Galactose 1-phosphate; Chitin; ADP-glucose; CDP-glucose; UDP-D-galacturonate; D-Mannose 1-phosphate; N-Acetyl-D-mannosamine; alpha-D-Glucose 6-phosphate; Pectin; Chitosan; dTDP-glucose; UDP-L-arabinose; GDP-D-mannuronate; alpha-D-Galactose; L-Fucose; UDP-N-acetylmuramate; N-Acetyl-D-galactosamine; UDP-N-acetyl-D-mannosamine; UDP-apiose; Chitobiose; D-Galactosamine; GDP-L-galactose; 1,4-beta-D-Xylan; Arabinan; N-Acetylmuramate; L-Fucose 1-phosphate; UDP-alpha-D-galactofuranose; alpha-D-Xylose 1-phosphate; beta-L-Arabinose 1-phosphate; 1-Phospho-alpha-D-galacturonate; N-Acetyl-D-mannosamine 6-phosphate; N-Acetyl-alpha-D-glucosamine 1-phosphate; UDP-N-acetyl-3-(1-carboxyvinyl)-D-glucosamine; D-Glucuronate 1-phosphate; D-Glucosaminide; alpha-D-Glucosamine 1-phosphate; N-Acetyl-D-galactosamine 6-phosphate; D-Galactosamine 6-phosphate; UDP-6-sulfoquinovose; GDP-L-gulose; alpha-D-Arabinopyranose 1-phosphate; N-Acetylmuramic acid 6-phosphate; GDP-D-arabinopyranose; N-Acetyl-alpha-D-galactosamine 1-phosphate; UDP-L-arabinofuranose; 1,6-Anhydro-N-acetyl-beta-muramate; N-Acetylmuramic acid alpha-1-phosphate; alpha-D-Galactosamine 1-phosphate

Modules complete in this genome:
* UDP-Glc biosynthesis, Glc => UDP-Glc (M00549)
* UDP-Gal biosynthesis, Gal => UDP-Gal (M00554)
* UDP-GlcNAc biosynthesis, eukaryotes, Fru-6P => UDP-GlcNAc (M00892)
* UDP-GlcNAc biosynthesis, GlcNAc => UDP-GlcNAc (M01003)
* GDP-Man biosynthesis, Man => GDP-Man (M01015)
* GDP-L-Fuc biosynthesis, L-Fuc => GDP-L-Fuc (M01001)
* GDP-Man biosynthesis, Fru-6P => GDP-Man (M01000)

Related pathways:
* Glycolysis / Gluconeogenesis; Pentose and glucuronate interconversions; Fructose and mannose metabolism; Galactose metabolism; Ascorbate and aldarate metabolism; Starch and sucrose metabolism; N-Glycan biosynthesis; Neomycin, kanamycin and gentamicin biosynthesis; Biosynthesis of various nucleotide sugars
